Organism: Rattus norvegicus (translated from human by orthology)
Evidence: text mining, prediction, high-throughput screens or automatic expansion of pathway diagrams; not curated as such by hand

Text-mined or predicted regulation:
Transcription factors without a cited paper, each regulates transcription of [this gene product]: A0A8I5ZMQ8, Egr1, Zfp263 [PAZAR, DoRothEA confidence D]; Esr1 [HOCOMOCO, PAZAR, DoRothEA confidence C]

Target: Sack1e
Identifier: D3ZT45